2,5-xylenol and 3,5-xylenol degradation in Penicillium italicum
Subsystem of Pitalicum (Penicillium-GEMs), a genome-scale metabolic model of Penicillium italicum. It holds 4 reactions and 5 genes.
The model file names no subsystems; reactions are grouped by the subsystem or pathway that their identifiers have in BiGG, VMH, KEGG or MetaCyc, so a group may be only a fragment of its pathway.

1. no name ENZRXN-24110
   H+ + NADH + oxygen + 3-hydroxy-4-methyl-benzoate => 4-methylgentisate + NAD+ + H2O  (CCO-CYTOSOL)
   Genes: KGO71714.1 or KGO74770.1 or KGO77408.1 or KGO78150.1

2. no name ENZRXN-24109
   H2O + (2E)-3-methyl-4,6-dioxohept-2-enedioate => citraconate + H+ + pyruvate  (CCO-CYTOSOL)
   Genes: KGO76657.1

3. no name ENZRXN-24108
   H2O + (2E)-2-methyl-4,6-dioxohept-2-enedioate => citraconate + pyruvate + H+  (CCO-CYTOSOL)
   Genes: KGO76657.1

4. no name ENZRXN-24111
   oxygen + 3-hydroxy-5-methyl-benzoate + NADH + H+ => 3-methylgentisate + H2O + NAD+  (CCO-CYTOSOL)
   Genes: KGO71714.1 or KGO74770.1 or KGO77408.1 or KGO78150.1